Pathway: Cysteine and methionine metabolism - Rhizobium binae
KEGG pathway rbq00270
Organism: Rhizobium binae (Prokaryotes > Bacteria > Alphaproteobacteria > Rhizobium)
Derived from the reference map by orthology, which does not show that the pathway is active here.
Class: Metabolism > Amino acid metabolism

Cysteine and methionine are sulfur-containing amino acids. Cysteine is synthesized from serine through different pathways in different organism groups. In bacteria and plants, cysteine is converted from serine (via acetylserine) by transfer of hydrogen sulfide. In animals, methionine-derived homocysteine is used as sulfur source and its condensation product with serine (cystathionine) is converted to cysteine. Cysteine is metabolized to pyruvate in multiple routes. Methionine is an essential amino acid, which animals cannot synthesize. In bacteria and plants, methionine is synthesized from aspartate. S-Adenosylmethionine (SAM), synthesized from methionine and ATP, is a methyl group donor in many important transfer reactions including DNA methylation for regulation of gene expression. SAM may also be used to regenerate methionine in the methionine salvage pathway.

## Cysteine biosynthesis, serine => cysteine (module M00021, complete in this genome)
(1) L-Serine <=> O-Acetyl-L-serine. L-Serine + Acetyl-CoA <=> O-Acetyl-L-serine + CoA (R00586, EC 2.3.1.30). Catalysed by serine O-acetyltransferase: cysE (J2J99_09890), cysE (J2J99_19240).
(2) O-Acetyl-L-serine + Hydrogen sulfide => L-Cysteine. O-Acetyl-L-serine + Hydrogen sulfide <=> L-Cysteine + Acetate (R00897, EC 2.5.1.47). Catalysed by cysteine synthase: cysK (J2J99_01830), J2J99_09205.

## Methionine biosynthesis, aspartate => homoserine => methionine (module M00017, partly present)
(1) L-Aspartate => 4-Phospho-L-aspartate. ATP + L-Aspartate <=> ADP + 4-Phospho-L-aspartate (R00480, EC 2.7.2.4). Catalysed by aspartate kinase: J2J99_19920, J2J99_29790.
(2) 4-Phospho-L-aspartate => L-Aspartate 4-semialdehyde. L-Aspartate 4-semialdehyde + Orthophosphate + NADP+ <=> 4-Phospho-L-aspartate + NADPH + H+ (R02291, EC 1.2.1.11). Catalysed by aspartate-semialdehyde dehydrogenase: J2J99_21840, J2J99_29795.
(3) L-Aspartate 4-semialdehyde <=> L-Homoserine. L-Homoserine + NAD+ <=> L-Aspartate 4-semialdehyde + NADH + H+ (R01773, EC 1.1.1.3). Catalysed by homoserine dehydrogenase: J2J99_09735. Alternatively: L-Homoserine + NADP+ <=> L-Aspartate 4-semialdehyde + NADPH + H+ (R01775, EC 1.1.1.3). Catalysed by homoserine dehydrogenase: J2J99_09735.
(4) L-Homoserine <=> O-Succinyl-L-homoserine. Succinyl-CoA + L-Homoserine <=> CoA + O-Succinyl-L-homoserine (R01777, EC 2.3.1.46). Catalysed by homoserine O-succinyltransferase/O-acetyltransferase: J2J99_21495.
(5) O-Succinyl-L-homoserine => L-Cystathionine. Reaction R03260. No gene is listed for this step.
(6) From the product of step 3: L-Homoserine => O-Phospho-L-homoserine. Reaction R01771. No gene is listed for this step.
(7) O-Phospho-L-homoserine => L-Cystathionine. Reaction R13363. No gene is listed for this step.
(8) L-Cystathionine => L-Homocysteine. L-Cystathionine + H2O <=> L-Homocysteine + Ammonia + Pyruvate (R01286, EC 4.4.1.13). Catalysed by cysteine-S-conjugate beta-lyase: J2J99_09870.
(9) L-Homocysteine => L-Methionine. 5-Methyltetrahydrofolate + L-Homocysteine <=> Tetrahydrofolate + L-Methionine (R00946, EC 2.1.1.13). Catalysed by 5-methyltetrahydrofolate--homocysteine methyltransferase: metH (J2J99_15290).

## Methionine degradation (module M00035, partly present)
(1) L-Methionine => S-Adenosyl-L-methionine. Orthophosphate + Diphosphate + S-Adenosyl-L-methionine <=> ATP + L-Methionine + H2O (R00177, EC 2.5.1.6). Catalysed by S-adenosylmethionine synthetase: J2J99_02065.
(2) S-Adenosyl-L-methionine => S-Adenosyl-L-homocysteine. Reaction R04858. No gene is listed for this step.
(3) S-Adenosyl-L-homocysteine => L-Homocysteine. S-Adenosyl-L-homocysteine + H2O <=> Adenosine + L-Homocysteine (R00192, EC 3.13.2.1). Catalysed by adenosylhomocysteinase: J2J99_00160.
(4) L-Serine + L-Homocysteine => L-Cystathionine. Reaction R01290. No gene is listed for this step.

## Further reactions
  5'-Methylthioadenosine => 5-Methylthio-D-ribose. 5'-Methylthioadenosine + H2O <=> Adenine + 5-Methylthio-D-ribose (R01401, EC 3.2.2.9). Catalysed by adenosylhomocysteine nucleosidase: J2J99_01695.
  5'-Methylthioadenosine => S-Methyl-5-thio-D-ribose 1-phosphate. 5'-Methylthioadenosine + Orthophosphate <=> Adenine + S-Methyl-5-thio-D-ribose 1-phosphate (R01402, EC 2.4.2.28). Catalysed by purine-nucleoside/S-methyl-5'-thioadenosine phosphorylase / adenosine deaminase: pgeF (J2J99_15840).
  4-Methylthio-2-oxobutanoic acid => L-Methionine. 4-Methylthio-2-oxobutanoic acid + L-Glutamate <=> L-Methionine + 2-Oxoglutarate (R07396, EC 2.6.1.57). Catalysed by aromatic-amino-acid transaminase: J2J99_24155.
  S-Adenosyl-L-homocysteine => S-Ribosyl-L-homocysteine. S-Adenosyl-L-homocysteine + H2O <=> S-Ribosyl-L-homocysteine + Adenine (R00194, EC 3.2.2.9). Catalysed by adenosylhomocysteine nucleosidase: J2J99_01695.
  L-Methionine => Methanethiol. L-Methionine + H2O <=> Methanethiol + Ammonia + 2-Oxobutanoate (R00654, EC 4.4.1.11). Catalysed by methionine-gamma-lyase: J2J99_23130.
  Methanethiol => L-Methionine. O-Acetyl-L-homoserine + Methanethiol <=> L-Methionine + Acetate (R00651, EC 2.5.1.49). Catalysed by O-acetylhomoserine (thiol)-lyase: J2J99_08110, J2J99_29545.
  S-Adenosyl-L-methionine => N-Acyl-L-homoserine lactone + 5'-Methylthioadenosine. Acyl-[acyl-carrier protein] + S-Adenosyl-L-methionine <=> Acyl-carrier protein + 5'-Methylthioadenosine + N-Acyl-L-homoserine lactone (R08940, EC 2.3.1.184). Catalysed by acyl homoserine lactone synthase: J2J99_15370; acyl homoserine lactone synthase: J2J99_30165, J2J99_32255; acyl homoserine lactone synthase: J2J99_30635, J2J99_31245.
  L-Homoserine => O-Acetyl-L-homoserine. Acetyl-CoA + L-Homoserine <=> CoA + O-Acetyl-L-homoserine (R01776, EC 2.3.1.31). Catalysed by homoserine O-succinyltransferase/O-acetyltransferase: J2J99_21495.
  O-Acetyl-L-homoserine => L-Homocysteine. O-Acetyl-L-homoserine + Hydrogen sulfide <=> L-Homocysteine + Acetate (R01287, EC 2.5.1.49). Catalysed by O-acetylhomoserine (thiol)-lyase: J2J99_08110, J2J99_29545.
  O-Acetyl-L-homoserine => L-Homocysteine. O-Acetyl-L-homoserine + Thiosulfate + Thioredoxin + H+ <=> L-Homocysteine + Sulfite + Thioredoxin disulfide + Acetate (R02026). Catalysed by O-acetylhomoserine (thiol)-lyase: J2J99_08110, J2J99_29545.
  2-Oxobutanoate <=> (S)-2-Aminobutanoate. (S)-2-Aminobutanoate + 2-Oxoglutarate <=> 2-Oxobutanoate + L-Glutamate (R10991, EC 2.6.1.42). Catalysed by branched-chain amino acid aminotransferase: J2J99_06320, J2J99_14435.
  (S)-2-Aminobutanoate => gamma-L-Glutamyl-L-2-aminobutyrate. ATP + L-Glutamate + (S)-2-Aminobutanoate <=> ADP + Orthophosphate + gamma-L-Glutamyl-L-2-aminobutyrate (R10993, EC 6.3.2.2). Catalysed by glutamate---cysteine ligase: J2J99_04235.
  O-Succinyl-L-homoserine => L-Homocysteine. O-Succinyl-L-homoserine + Hydrogen sulfide <=> L-Homocysteine + Succinate (R01288, EC 2.5.1.-). Catalysed by O-succinylhomoserine sulfhydrylase: J2J99_02755.
  L-Cysteine <=> Pyruvate. L-Cysteine + H2O <=> Hydrogen sulfide + Pyruvate + Ammonia (R00782, EC 4.4.1.13). Catalysed by cysteine-S-conjugate beta-lyase: J2J99_09870.
  3-Sulfino-L-alanine => 3-Sulfinylpyruvate. 3-Sulfino-L-alanine + 2-Oxoglutarate <=> 3-Sulfinylpyruvate + L-Glutamate (R02619, EC 2.6.1.1). Catalysed by aspartate aminotransferase: J2J99_15725, J2J99_26715, J2J99_30040.
  Mercaptopyruvate => Pyruvate. Mercaptopyruvate + Thioredoxin <=> Hydrogen sulfide + Pyruvate + Thioredoxin disulfide (R03105, EC 2.8.1.2). Catalysed by thiosulfate/3-mercaptopyruvate sulfurtransferase: sseA (J2J99_09195).
  L-Cysteine <=> Mercaptopyruvate. L-Cysteine + 2-Oxoglutarate <=> Mercaptopyruvate + Glutamate (R00896, EC 2.6.1.1). Catalysed by aspartate aminotransferase: J2J99_15725, J2J99_26715, J2J99_30040.
  L-Cysteate <=> 3-Sulfopyruvate. L-Cysteate + 2-Oxoglutarate <=> 3-Sulfopyruvate + L-Glutamate (R02433, EC 2.6.1.1). Catalysed by aspartate aminotransferase: J2J99_15725, J2J99_26715, J2J99_30040.
  L-Cystine => Thiocysteine. L-Cystine + H2O <=> Pyruvate + Ammonia + Thiocysteine (R02408, EC 4.4.1.13). Catalysed by cysteine-S-conjugate beta-lyase: J2J99_09870.
  L-Serine => Dehydroalanine. L-Serine <=> Dehydroalanine + H2O (R00590, EC 4.3.1.17). Catalysed by L-serine dehydratase: J2J99_11570; L-serine/L-threonine ammonia-lyase: J2J99_21815.
  O-Phospho-L-serine <=> 3-Phosphonooxypyruvate. O-Phospho-L-serine + 2-Oxoglutarate <=> 3-Phosphonooxypyruvate + L-Glutamate (R04173, EC 2.6.1.52). Catalysed by phosphoserine aminotransferase: J2J99_18310.
  3-Phosphonooxypyruvate <=> 3-Phospho-D-glycerate. 3-Phospho-D-glycerate + NAD+ <=> 3-Phosphonooxypyruvate + NADH + H+ (R01513, EC 1.1.1.95). Catalysed by D-3-phosphoglycerate dehydrogenase / 2-oxoglutarate reductase: J2J99_18305, J2J99_25340.
  O-Phospho-L-serine => L-Cysteine. O-Phospho-L-serine + Hydrogen sulfide <=> L-Cysteine + Orthophosphate (R07274, EC 2.5.1.47). Catalysed by cysteine synthase: cysK, J2J99_09205.
  (2R)-3-Sulfolactate <=> 3-Sulfopyruvate. (2R)-3-Sulfolactate + NAD+ <=> 3-Sulfopyruvate + NADH + H+ (R07136, EC 1.1.1.37). Catalysed by malate dehydrogenase: mdh (J2J99_20645).

## Compounds on the reference map, across all species
S-Adenosyl-L-methionine; S-Adenosyl-L-homocysteine; Pyruvate; L-Alanine; L-Aspartate; Glutathione; Sulfate; L-Serine; L-Methionine; Sulfite; L-Cysteine; 2-Oxobutanoate; L-Homocysteine; 5'-Methylthioadenosine; 3-Phospho-D-glycerate; L-Homoserine; Hydrogen sulfide; Methanethiol; L-Aspartate 4-semialdehyde; L-Cystine; L-Cysteate; 3-Sulfino-L-alanine; D-Cysteine; Mercaptopyruvate; O-Acetyl-L-serine; O-Phospho-L-serine; O-Acetyl-L-homoserine; O-Succinyl-L-homoserine; S-Adenosylmethioninamine; 4-Methylthio-2-oxobutanoic acid; 1-Aminocyclopropane-1-carboxylate; L-Homocystine; Thiocysteine; Dehydroalanine; L-Cystathionine; (S)-2-Aminobutanoate; L-Methionine S-oxide; 4-Phospho-L-aspartate; 5-Methylthio-D-ribose; N-Formylmethionine; 3-Phosphonooxypyruvate; S-Inosyl-L-homocysteine; S-Ribosyl-L-homocysteine; S-Methyl-5-thio-D-ribose 1-phosphate; S-Methyl-5-thio-D-ribulose 1-phosphate; Nicotianamine; Aminoacyl-L-methionine; S-Glutathionyl-L-cysteine; 3-Sulfinylpyruvate; 3-Sulfopyruvate; 3-Mercaptolactate; S-Sulfo-L-cysteine; Ethylene; 3-(Methylthio)propanoate; Sulfur dioxide; 1-Deoxy-D-xylulose 5-phosphate; HSO3-; (S)-3-Sulfolactate; (2R)-3-Sulfolactate; 1,2-Dihydroxy-5-(methylthio)pent-1-en-3-one; 2,3-Diketo-5-methylthiopentyl-1-phosphate; 2-Hydroxy-3-keto-5-methylthiopentenyl-1-phosphate; N-Acyl-L-homoserine lactone; 5'-S-Methyl-5'-thioinosine; gamma-L-Glutamyl-L-2-aminobutyrate; Ophthalmate; S-Methyl-1-thio-D-xylulose 5-phosphate

## Modules complete in this genome
  Cysteine biosynthesis, serine => cysteine (M00021)

## Related pathways
  Glycolysis / Gluconeogenesis; Alanine, aspartate and glutamate metabolism; Glycine, serine and threonine metabolism; Valine, leucine and isoleucine biosynthesis; Taurine and hypotaurine metabolism; Glutathione metabolism; Pyruvate metabolism; Propanoate metabolism; Pantothenate and CoA biosynthesis; Terpenoid backbone biosynthesis; Sulfur metabolism
